Organism: Homo sapiens

Predicted complexes listed under this subunit:
1. IDH3B, [this subunit], IDH3G, ACO2 [hu.MAP]
2. IDH3B, [this subunit], IDH3G, GDF3 [hu.MAP3]
3. IDH3B, [this subunit], IDH3G, SUCLA2 [hu.MAP]
4. IDH3B, [this subunit], IDH3G, PCBD1, GCNT4 [hu.MAP2]
5. IDH3B, [this subunit], IDH3G, CELSR3, SUCLA2 [hu.MAP]
6. [this subunit], AGFG1, CXADR, SUCLA2, GRHPR [Havugimana2012]
7. VAPB, [this subunit], SGSH, SUCLG1, OXCT1, PITRM1, TOR1AIP1, RIF1, CPNE2, S100A16, SUCLG2, SUCLA2 [Havugimana2012]

Subunit: IDH3A